One subsystem of Mouse-GEM, a genome-scale metabolic model of Mus musculus, version 2.1.0: 22 reactions and 8 genes.

1. acetyl-CoA C-acyltransferase, EC 2.3.1.16, 1.1.1.211
   3-oxo-10(R)-hydroxy-octadeca-(6E,8E,12Z)-trienoate + CoA => 8(R)-hydroxy-hexadeca-(4E,6E,10Z)-trienoate + acetyl-CoA  (mitochondria)
   Genes: Hadha and Hadhb and Acaa2
   Evidence: PMID 11356170

2. acyl-CoA oxidase (8(R)-hydroxy-hexadeca-(4E,6E,10Z)-trienoate), EC 1.3.3.6
   8(R)-hydroxy-hexadeca-(4E,6E,10Z)-trienoate + O2 => 8(R)-hydroxy-hexadeca-(2E,4E,6E,10Z)-tetraenoate + H2O2  (mitochondria)
   Genes: Acox3 or Acox1
   Evidence: PMID 11356170

3. 2,4-dienoyl-CoA reductase (8(R)-hydroxy-hexadeca-(2E,4E,6E,10Z)-tetraenoate), EC 1.3.1.34
   8(R)-hydroxy-hexadeca-(2E,4E,6E,10Z)-tetraenoate + H+ + NADPH => 8(R)-hydroxy-hexadeca-(2E,6E,10Z)-trienoate + NADP+  (mitochondria)
   Genes: Decr1
   Evidence: PMID 11356170

4. hydroxyacyl-CoA dehydrogenase trifunctional multienzyme complex, EC 4.2.1.17
   8(R)-hydroxy-hexadeca-(2E,6E,10Z)-trienoate + H2O => 3(S),8(R)-dihydroxy-(6E,10Z)-hexadecadienoate  (mitochondria)
   Genes: Hadha
   Evidence: PMID 11356170

5. 3-hydroxyacyl-CoA dehydrogenase (3(S),8(R)-dihydroxy-(6E,10Z)-hexadecadienoate), EC 1.1.1.35, 1.1.1.211
   3(S),8(R)-dihydroxy-(6E,10Z)-hexadecadienoate + NAD+ => 3-oxo-8(R)-hydroxy-hexadeca-(6E,10Z)-dienoate + H+ + NADH  (mitochondria)
   Genes: Hsd17b10 and Hadha and Hadh
   Evidence: PMID 11356170

6. acetyl-CoA C-acyltransferase (3-oxo-8(R)-hydroxy-hexadeca-(6E,10Z)-dienoate), EC 2.3.1.16, 1.1.1.211
   3-oxo-8(R)-hydroxy-hexadeca-(6E,10Z)-dienoate + CoA => 6(R)-hydroxy-tetradeca-(4E,8Z)-dienoate + acetyl-CoA  (mitochondria)
   Genes: Hadha and Hadhb and Acaa2
   Evidence: PMID 11356170

7. acyl-CoA oxidase (6(R)-hydroxy-tetradeca-(4E,8Z)-dienoate), EC 1.3.3.6
   6(R)-hydroxy-tetradeca-(4E,8Z)-dienoate + O2 => 6(R)-hydroxy-tetradeca-(2E,4E,8Z)-trienoate + H2O2  (mitochondria)
   Genes: Acox3 or Acox1
   Evidence: PMID 11356170

8. 2,4-dienoyl-CoA reductase (6(R)-hydroxy-tetradeca-(2E,4E,8Z)-trienoate), EC 1.3.1.34
   6(R)-hydroxy-tetradeca-(2E,4E,8Z)-trienoate + H+ + NADPH <=> 6(R)-hydroxy-tetradeca-(2E,8Z)-dienoate + NADP+  (mitochondria)
   Genes: Decr1
   Evidence: PMID 11356170

9. hydroxyacyl-CoA dehydrogenase trifunctional multienzyme complex, EC 4.2.1.17
   6(R)-hydroxy-tetradeca-(2E,8Z)-dienoate + H2O => 3(S),6(R)-dihydroxy-tetradec-(8Z)-enoate  (mitochondria)
   Genes: Hadha
   Evidence: PMID 11356170

10. 3-hydroxyacyl-CoA dehydrogenase (3(S),6(R)-dihydroxy-tetradec-(8Z)-enoate), EC 1.1.1.35, 1.1.1.211
   3(S),6(R)-dihydroxy-tetradec-(8Z)-enoate + NAD+ => 3-oxo-6(R)-hydroxy-tetradec-8-cis-enoate + H+ + NADH  (mitochondria)
   Genes: Hsd17b10 and Hadha and Hadh
   Evidence: PMID 11356170

11. acetyl-CoA C-acyltransferase (3-oxo-6(R)-hydroxy-tetradec-8-cis-enoate), EC 2.3.1.16, 1.1.1.211
   3-oxo-6(R)-hydroxy-tetradec-8-cis-enoate + CoA => 4(R)-hydroxy-dodec-(6Z)-enoate + acetyl-CoA  (mitochondria)
   Genes: Hadha and Hadhb and Acaa2
   Evidence: PMID 11356170

12. acetyl-CoA C-acyltransferase (3-oxo-8(S)-hydroxy-hexadeca-(6E,10Z)-dienoate), EC 2.3.1.16, 1.1.1.211
   3-oxo-8(S)-hydroxy-hexadeca-(6E,10Z)-dienoate + CoA <=> 6(S)-hydroxy-tetradeca-(4E,8Z)-dienoate + acetyl-CoA  (mitochondria)
   Genes: Hadha and Hadhb and Acaa2
   Evidence: PMID 11356170

13. acyl-CoA oxidase (6(S)-hydroxy-tetradeca-(4E,8Z)-dienoate), EC 1.3.3.6
   6(S)-hydroxy-tetradeca-(4E,8Z)-dienoate + O2 => 6(S)-hydroxy-tetradeca-(2E,4E,8Z)-trienoate + H2O2  (mitochondria)
   Genes: Acox3 or Acox1
   Evidence: PMID 11356170

14. 2,4-dienoyl-CoA reductase (6(S)-hydroxy-tetradeca-(2E,4E,8Z)-trienoate), EC 1.3.1.34
   6(S)-hydroxy-tetradeca-(2E,4E,8Z)-trienoate + H+ + NADPH <=> 6(S)-hydroxy-tetradeca-(2E,8Z)-dienoate + NADP+  (mitochondria)
   Genes: Decr1
   Evidence: PMID 11356170

15. hydroxyacyl-CoA dehydrogenase trifunctional multienzyme complex, EC 4.2.1.17
   6(S)-hydroxy-tetradeca-(2E,8Z)-dienoate + H2O => 3(S),6(S)-dihydroxy-tetradec-(8Z)-enoate  (mitochondria)
   Genes: Hadha
   Evidence: PMID 11356170

16. 3-hydroxyacyl-CoA dehydrogenase (3(S),6(S)-dihydroxy-tetradec-(8Z)-enoate), EC 1.1.1.35, 1.1.1.211
   3(S),6(S)-dihydroxy-tetradec-(8Z)-enoate + NAD+ => 3-oxo-6(S)-hydroxy-tetradec-(8Z)-enoate + H+ + NADH  (mitochondria)
   Genes: Hsd17b10 and Hadha and Hadh
   Evidence: PMID 11356170

17. acetyl-CoA C-acyltransferase (3-oxo-6(S)-hydroxy-tetradec-(8Z)-enoate), EC 2.3.1.16, 1.1.1.211
   3-oxo-6(S)-hydroxy-tetradec-(8Z)-enoate + CoA => 4(S)-hydroxy-dodec-(6Z)-enoate + acetyl-CoA  (mitochondria)
   Genes: Hadha and Hadhb and Acaa2
   Evidence: PMID 11356170

18. acetyl-CoA C-acyltransferase, EC 2.3.1.16, 1.1.1.211
   3-oxo-10(S)-hydroxy-octadeca-(6E,8E,12Z)-trienoate + CoA => 8(S)-hydroxy-hexadeca-(4E,6E,10Z)-trienoate + acetyl-CoA  (mitochondria)
   Genes: Hadha and Hadhb and Acaa2
   Evidence: PMID 11356170

19. acyl-CoA oxidase (8(S)-hydroxy-hexadeca-(4E,6E,10Z)-trienoate), EC 1.3.3.6
   8(S)-hydroxy-hexadeca-(4E,6E,10Z)-trienoate + O2 => 8(S)-hydroxy-hexadeca-(2E,4E,6E,10Z)-tetraenoate + H2O2  (mitochondria)
   Genes: Acox3 or Acox1
   Evidence: PMID 11356170

20. 2,4-dienoyl-CoA reductase (8(S)-hydroxy-hexadeca-(2E,4E,6E,10Z)-tetraenoate), EC 1.3.1.34
   8(S)-hydroxy-hexadeca-(2E,4E,6E,10Z)-tetraenoate + H+ + NADPH => 8(S)-hydroxy-hexadeca-(2E,6E,10Z)-trienoate + NADP+  (mitochondria)
   Genes: Decr1
   Evidence: PMID 11356170

21. hydroxyacyl-CoA dehydrogenase trifunctional multienzyme complex, EC 4.2.1.17
   3(S),8(S)-dihydroxy-(6E,10Z)-hexadecadienoate <=> 8(S)-hydroxy-hexadeca-(2E,6E,10Z)-trienoate + H2O  (mitochondria)
   Genes: Hadha
   Evidence: PMID 11356170

22. 3-hydroxyacyl-CoA dehydrogenase (3(S),8(S)-dihydroxy-(6E,10Z)-hexadecadienoate), EC 1.1.1.35, 1.1.1.211
   3(S),8(S)-dihydroxy-(6E,10Z)-hexadecadienoate + NAD+ <=> 3-oxo-8(S)-hydroxy-hexadeca-(6E,10Z)-dienoate + H+ + NADH  (mitochondria)
   Genes: Hsd17b10 and Hadha and Hadh
   Evidence: PMID 11356170

Subsystem: Beta oxidation of poly-unsaturated fatty acids (mitochondrial)